Organism: Breznakibacter xylanolyticus. Proteins placed by automatic annotation (unreviewed entries).

Sub-pathway: D-xylulose 5-phosphate from L-arabinose (bacterial route)
Step 1 of 3: L-arabinose isomerase (EC 5.3.1.4). Genes: araA (LX69_00620, A0A2W7NU83)
  beta-L-arabinopyranose = L-ribulose [RHEA:14821]
Step 2 of 3: ribulokinase (EC 2.7.1.16). Genes: araB (LX69_00623, A0A2W7NPT9)
  L-ribulose + ATP = L-ribulose 5-phosphate + ADP + H(+) [RHEA:22072]
  D-ribulose + ATP = D-ribulose 5-phosphate + ADP + H(+) [RHEA:17601]

Pathway: L-arabinose degradation via L-ribulose (carbohydrate degradation) in Breznakibacter xylanolyticus.
